Protoporphyrin-IX biosynthesis in Candidatus Hakubella thermalkaliphila

Class: Porphyrin-containing compound metabolism. Proteins placed by automatic annotation (unreviewed entries).

Sub-pathway: 5-aminolevulinate from L-glutamyl-tRNA(Glu)
Step 1 of 2: glutamyl-tRNA reductase (EC 1.2.1.70). Genes: hemA (HKBW3S34_00062, A0A6V8NHA5), hemA (HKBW3S33_00399, A0A6V8P874)
  (S)-4-amino-5-oxopentanoate + tRNA(Glu) + NADP(+) = L-glutamyl-tRNA(Glu) + NADPH + H(+) [RHEA:12344]
Step 2 of 2: glutamate-1-semialdehyde 2,1-aminomutase (EC 5.4.3.8). Genes: hemL (HKBW3S33_00407, A0A6V8P0G1), hemL (HKBW3S34_00070, A0A6V8PE94)
  (S)-4-amino-5-oxopentanoate = 5-aminolevulinate [RHEA:14265]

Sub-pathway: coproporphyrinogen-III from 5-aminolevulinate
Step 1 of 4: porphobilinogen synthase (EC 4.2.1.24). Genes: HKBW3S09_00320 (A0A6V8NS59)
  2 5-aminolevulinate = porphobilinogen + 2 H2O + H(+) [RHEA:24064]

Not placed at a step:
Other members. Genes: HKBW3S33_00402 (A0A6V8P345)
